Carbon fixation pathways in prokaryotes - Leptospira weilii
KEGG pathway lwl00720
Organism: Leptospira weilii (Prokaryotes > Bacteria > Spirochaetota > Leptospira)
Genes are placed on KEGG's reference pathway by orthology. The organism may not use every step.
Class: Metabolism > Energy metabolism

## Reactions
(R)-Methylmalonyl-CoA <=> Succinyl-CoA (R00833, EC 5.4.99.2). Catalysed by methylmalonyl-CoA mutase: scpA (FHG68_20185), FHG68_20190.
Succinate <=> Fumarate. Quinone + Succinate <=> Hydroquinone + Fumarate (R02164, EC 1.3.5.1). Catalysed by succinate dehydrogenase flavoprotein subunit: FHG68_11300; succinate dehydrogenase iron-sulfur subunit: FHG68_11305; succinate dehydrogenase cytochrome b subunit: FHG68_11295.
Fumarate <=> (S)-Malate. (S)-Malate <=> Fumarate + H2O (R01082, EC 4.2.1.2). Catalysed by fumarate hydratase, class II: fumC (FHG68_00795).
L-erythro-3-Methylmalyl-CoA => 2-Methylfumaryl-CoA. L-erythro-3-Methylmalyl-CoA <=> 2-Methylfumaryl-CoA + H2O (R05076, EC 4.2.1.148). Catalysed by 2-methylfumaryl-CoA hydratase: FHG68_12355.
Acetoacetyl-CoA => Acetyl-CoA. 2 Acetyl-CoA <=> CoA + Acetoacetyl-CoA (R00238, EC 2.3.1.9). Catalysed by acetyl-CoA C-acetyltransferase: FHG68_15590, FHG68_18850.
Oxaloacetate => (S)-Malate. (S)-Malate + NAD+ <=> Oxaloacetate + NADH + H+ (R00342, EC 1.1.1.37). Catalysed by malate dehydrogenase: FHG68_09460.
Succinate => Succinyl-CoA. ATP + Succinate + CoA <=> ADP + Orthophosphate + Succinyl-CoA (R00405, EC 6.2.1.5). Catalysed by succinyl-CoA synthetase alpha subunit: sucD (FHG68_14525); succinyl-CoA synthetase beta subunit: sucC (FHG68_14520).
2-Oxoglutarate => Isocitrate. Isocitrate + NADP+ <=> 2-Oxoglutarate + CO2 + NADPH + H+ (R00267, EC 1.1.1.42). Catalysed by isocitrate dehydrogenase: FHG68_01635, FHG68_18355.
Isocitrate => cis-Aconitate. Isocitrate <=> cis-Aconitate + H2O (R01900, EC 4.2.1.3). Catalysed by aconitate hydratase: FHG68_20685.
cis-Aconitate => Citrate. Citrate <=> cis-Aconitate + H2O (R01325, EC 4.2.1.3). Catalysed by aconitate hydratase: FHG68_20685.
10-Formyltetrahydrofolate => 5,10-Methenyltetrahydrofolate. 5,10-Methenyltetrahydrofolate + H2O <=> 10-Formyltetrahydrofolate + H+ (R01655, EC 3.5.4.9). Catalysed by methylenetetrahydrofolate dehydrogenase (NADP+) / methenyltetrahydrofolate cyclohydrolase: folD (FHG68_12715).
5,10-Methenyltetrahydrofolate => 5,10-Methylenetetrahydrofolate. 5,10-Methylenetetrahydrofolate + NADP+ <=> 5,10-Methenyltetrahydrofolate + NADPH (R01220, EC 1.5.1.5). Catalysed by methylenetetrahydrofolate dehydrogenase (NADP+) / methenyltetrahydrofolate cyclohydrolase: folD.
5,10-Methylenetetrahydrofolate => 5-Methyltetrahydrofolate. 5-Methyltetrahydrofolate + NAD+ <=> 5,10-Methylenetetrahydrofolate + NADH + H+ (R07168, EC 1.5.1.54). Catalysed by methylenetetrahydrofolate reductase (NADH): metF (FHG68_19475).
Acetate => Acetyl-CoA. ATP + Acetate + CoA <=> AMP + Diphosphate + Acetyl-CoA (R00235, EC 6.2.1.1). Catalysed by acetyl-CoA synthetase: acs (FHG68_19020).
